Nervous system development

Organism: Caenorhabditis elegans
Source: Reactome R-CEL-9675108; GO: nervous system development (GO:0007399)

Inferred computationally, by protein orthology, from the curated human pathway; names of forms and residue numbers follow that pathway's proteins.

Parent pathway: Developmental Biology
Sub-pathways:
- EGR2 and SOX10-mediated initiation of Schwann cell myelination
- Axon guidance

Evidence (PubMed): 19555289, 27334043, 16314867

Genes (sub-pathways included) (130): C16E9.1, C18H7.1, C29A12.6, C34F6.10, C44H4.6, C46H11.3, F31F7.2, F39H12.3, K09E2.1, R193.2, T19D12.4, W03A5.1, Y50D7A.13, act-2, apa-2, apb-1, aph-1, aph-2, aps-2, arx-1, arx-2, arx-3, arx-4, arx-5, arx-6, arx-7, ath-1, cdc-42, cdk-5, cdka-1, ced-10, ced-5, chc-1, cle-1, clic-1, crh-1, dgn-1, dhp-1, dhp-2, dpy-23, dyn-1, efn-2, efn-3, efn-4, egl-15, emb-9, ephx-1, erm-1, frm-3, gfrl-1, git-1, gsk-3, gskl-1, hop-1, hum-7, ina-1, itsn-1, kin-10, kin-3, kin-32, lad-2, lam-1, lat-1, lat-2, let-2, let-23, let-502, let-60, lon-2, mab-20, max-2, mek-2, mek-5, mlc-4, mpk-1, mth-1, mth-2, ncam-1, nck-1, nmr-1, nmr-2, pak-1, pat-2, pat-3, pen-2, pix-1, plx-1, plx-2, ppk-1, ptp-3, rhgf-1, rhgf-3, rho-1, rig-3, rig-5, rig-6, rskn-2, sax-3, sax-7, sdn-1, sel-12, sem-5, slt-1, sma-1, smp-1, smp-2, sos-1, spc-1, spc-2, spe-4, src-1, tln-1, tpa-1, ttn-1, unc-15, unc-33, unc-40, unc-5, unc-57, unc-70, unc-73, vab-1, vab-2, vav-1, wrk-1, zig-1, zig-11, zmp-2, zmp-3, zmp-5